# Protein homeostasis > proteolysis > metallopeptidase activities > aminopeptidase activities > M24-class methionyl aminopeptidase (MAP1)

Organism: Avicennia marina
Source: MapMan bin assignment (PLAZA 5.0)

Genes assigned to this bin (4):
- MSTRG.17173
- MSTRG.2258
- MSTRG.20735
- MSTRG.2891

Identifier: 19.4.5.6.1
Parent bin: Protein homeostasis > proteolysis > metallopeptidase activities > aminopeptidase activities
